# Chromatin organisation > nucleosome remodeling > other chromatin remodeling activities > Rad5/16-like group

Organism: Musa acuminata
Source: MapMan bin assignment (PLAZA 5.0)

Chromatin organisation > nucleosome remodeling > other chromatin remodeling activities > Rad5/16-like group > chromatin remodeling factor (Rad5) (3):
Ma06_g18590, Ma09_g16730, Ma11_g20380

Chromatin organisation > nucleosome remodeling > other chromatin remodeling activities > Rad5/16-like group > chromatin remodeling factor (Rad5-like) (1):
Ma09_g11170

Chromatin organisation > nucleosome remodeling > other chromatin remodeling activities > Rad5/16-like group > chromatin remodeling factor (Ris1) (2):
Ma01_g04200, Ma09_g19420

Identifier: 12.4.8.3
Parent bin: Chromatin organisation > nucleosome remodeling > other chromatin remodeling activities
Child terms with annotated genes: Chromatin organisation > nucleosome remodeling > other chromatin remodeling activities > Rad5/16-like group > chromatin remodeling factor (Rad5) (3); Chromatin organisation > nucleosome remodeling > other chromatin remodeling activities > Rad5/16-like group > chromatin remodeling factor (Rad5-like) (1); Chromatin organisation > nucleosome remodeling > other chromatin remodeling activities > Rad5/16-like group > chromatin remodeling factor (Ris1) (2)
